Organism: Vigna radiata
Source: PlantRegMap
Method: promoter scan with the factor's binding motif, no further support

Genes with the motif in their promoter (211):
Vradi0499s00040, Vradi02g00670, Vradi08g00370, Vradi08g14650, Vradi0385s00030, Vradi07g30450, Vradi07g10600, Vradi01g00370, Vradi06g12540, Vradi07g17980, Vradi06g15140, Vradi05g20450, Vradi07g10780, Vradi07g19570, Vradi0083s01060, Vradi10g13150, Vradi06g07970, Vradi07g27910, Vradi06g01090, Vradi06g02970, Vradi07g16260, Vradi0194s00250, Vradi07g23000, Vradi01g07090, Vradi0051s00550,
Vradi05g04210, Vradi08g02810, Vradi07g02450, Vradi06g01180, Vradi08g18920, Vradi0373s00130, Vradi05g09630, Vradi03g07510, Vradi05g21160, Vradi03g07550, Vradi03g08420, Vradi09g01510, Vradi07g09390, Vradi06g14780, Vradi02g02490, Vradi0312s00010, Vradi07g08080, Vradi0169s00110, Vradi07g21380, Vradi0183s00150, Vradi0167s00030, Vradi04g05290, Vradi05g00680, Vradi0281s00030, Vradi08g08000,
Vradi07g26780, Vradi07g09010, Vradi08g21490, Vradi11g03570, Vradi07g28410, Vradi05g09660, Vradi10g12600, Vradi10g07010, Vradi0215s00370, Vradi02g04350, Vradi04g06140, Vradi05g09540, Vradi07g17400, Vradi0160s00360, Vradi07g03010, Vradi06g10670, Vradi10g04250, Vradi02g07750, Vradi05g21820, Vradi05g07540, Vradi07g09020, Vradi03g00470, Vradi0350s00020, Vradi08g17440, Vradi05g07510,
Vradi05g22130, Vradi0083s01130, Vradi03g01870, Vradi0007s02030, Vradi0374s00100, Vradi0212s00050, Vradi02g00880, Vradi06g14210, Vradi03g09700, Vradi01g09180, Vradi11g09740, Vradi09g03620, Vradi06g01080, Vradi03g04920, Vradi10g00060, Vradi0417s00050, Vradi07g11630, Vradi10g11490, Vradi05g09930, Vradi0149s00120, Vradi01g10790, Vradi04g02130, Vradi07g26170, Vradi0384s00020, Vradi0234s00100,
Vradi11g05280, Vradi0161s00380, Vradi0303s00130, Vradi08g12140, Vradi05g04770, Vradi08g10190, Vradi02g09180, Vradi05g07710, Vradi07g17300, Vradi07g14510, Vradi07g14930, Vradi10g07090, Vradi03g03180, Vradi08g17470, Vradi05g01710, Vradi02g07450, Vradi0298s00050, Vradi01g10210, Vradi0149s00060, Vradi0234s00080, Vradi06g14130, Vradi08g12310, Vradi05g21150, Vradi11g10160, Vradi06g03200,
Vradi05g13660, Vradi0149s00020, Vradi08g10710, Vradi06g09090, Vradi07g20960, Vradi04g00100, Vradi07g20700, Vradi06g15910, Vradi06g07500, Vradi09g08950, Vradi05g19320, Vradi07g30060, Vradi02g10320, Vradi01g07080, Vradi06g00920, Vradi09g03770, Vradi10g05290, Vradi0263s00020, Vradi01g00320, Vradi04g00270, Vradi07g16360, Vradi09g07420, Vradi0023s00080, Vradi11g01070, Vradi07g09780,
Vradi07g23120, Vradi05g07130, Vradi02g01800, Vradi03g05350, Vradi09g04260, Vradi01g07170, Vradi09g07180, Vradi11g07990, Vradi08g06350, Vradi0023s00050, Vradi06g15220, Vradi09g08410, Vradi06g07030, Vradi07g20040, Vradi02g11500, Vradi11g09300, Vradi04g03420, Vradi02g04400, Vradi07g07700, Vradi0149s00320, Vradi01g05220, Vradi06g11910, Vradi04g00320, Vradi06g15690, Vradi02g13490,
Vradi08g03890, Vradi05g21360, Vradi06g08740, Vradi06g09600, Vradi06g11430, Vradi01g03870, Vradi11g04080, Vradi02g10200, Vradi03g03810, Vradi10g07300, Vradi09g04040, Vradi04g09570, Vradi07g10540, Vradi01g14240, Vradi09g01040, Vradi08g09560, Vradi06g07850, Vradi08g13680, Vradi04g03770, Vradi0100s00520, Vradi02g06600, Vradi03g07120, Vradi06g15530, Vradi0111s00390, Vradi0283s00090,
Vradi08g03570, Vradi05g08310, Vradi10g07210, Vradi05g05280, Vradi10g02470, Vradi0968s00010, Vradi02g07030, Vradi01g00410, Vradi03g01720, Vradi03g00320, Vradi02g00190

Regulon: Vradi03g04130 targets
